Terpenoid biosynthesis in Penicillium freii

Class: Secondary metabolite biosynthesis. Proteins placed by automatic annotation (unreviewed entries).

Member: 4-hydroxybenzoate polyprenyltransferase (EC 2.5.1.39). Genes: ACN42_g5111 (A0A101MJY9)
  an all-trans-polyprenyl diphosphate + 4-hydroxybenzoate = a 4-hydroxy-3-(all-trans-polyprenyl)benzoate + diphosphate [RHEA:44504]
Other members. Genes: ACN42_g1999 (A0A101MQX9)
